Organism: Glycine max
Source: MapMan bin assignment (MapMan store resource 533)

Genes assigned to this bin (9):
clpP LOC100778609 LOC100795295 LOC100796744 LOC100798621 LOC100799710 LOC100802533 LOC100812280 LOC100814084

MapMan bin: Protein homeostasis > proteolysis > serine-type peptidase activities > chloroplast Clp-type protease complex > proteolytic core component ClpP1/3-6
Identifier: 19.4.2.9.1
Parent bin: Protein homeostasis > proteolysis > serine-type peptidase activities > chloroplast Clp-type protease complex
